Pathway: Acarbose and validamycin biosynthesis - Corynebacterium accolens
KEGG pathway cacc00525
Organism: Corynebacterium accolens (Prokaryotes > Bacteria > Actinomycetota > Corynebacterium)
Projected from a reference pathway through KEGG orthologs, so not all of it need apply to this organism.
Class: Metabolism > Biosynthesis of other secondary metabolites

[Reactions]
D-Glucose 1-phosphate => dTDP-glucose. dTTP + D-Glucose 1-phosphate <=> Diphosphate + dTDP-glucose (R02328, EC 2.7.7.24). Catalysed by glucose-1-phosphate thymidylyltransferase: rmlA (CACC_01320).
dTDP-glucose => dTDP-4-oxo-6-deoxy-D-glucose. dTDP-glucose <=> dTDP-4-oxo-6-deoxy-D-glucose + H2O (R06513, EC 4.2.1.46). Catalysed by dTDP-glucose 4,6-dehydratase: rmlB (CACC_01330).
